Fructose and mannose metabolism - Leptospira interrogans serovar Copenhageni
KEGG pathway lic00051
Organism: Leptospira interrogans serovar Copenhageni (Prokaryotes > Bacteria > Spirochaetota > Leptospira)
The steps and any description are KEGG's general ones. This genome's genes are matched to them by orthology.
Class: Metabolism > Carbohydrate metabolism

## GDP-Man biosynthesis, Fru-6P => GDP-Man (module M01000, complete in this genome)
Step 1: D-Fructose 6-phosphate <=> D-Mannose 6-phosphate. D-Mannose 6-phosphate <=> D-Fructose 6-phosphate (R00772, EC 5.3.1.8). Catalysed by mannose-6-phosphate isomerase: manA (LIC_12934).
Step 2: D-Mannose 6-phosphate <=> D-Mannose 1-phosphate (R01818, EC 5.4.2.8). Catalysed by phosphomannomutase: LIC_10446.
Step 3: D-Mannose 1-phosphate => GDP-mannose. GTP + D-Mannose 1-phosphate <=> Diphosphate + GDP-mannose (R00885, EC 2.7.7.13). Catalysed by mannose-1-phosphate guanylyltransferase: LIC_12201; mannose-1-phosphate guanylyltransferase: manC (LIC_12243).

## GDP-D-Rha biosynthesis, GDP-Man => GDP-D-Rha (module M01018, complete in this genome)
Step 1: GDP-mannose => GDP-4-dehydro-6-deoxy-D-mannose. GDP-mannose <=> GDP-4-dehydro-6-deoxy-D-mannose + H2O (R00888, EC 4.2.1.47). Catalysed by GDPmannose 4,6-dehydratase: gmd (LIC_13168).
Step 2: GDP-4-dehydro-6-deoxy-D-mannose <=> GDP-6-deoxy-D-mannose. GDP-6-deoxy-D-mannose + NAD+ <=> GDP-4-dehydro-6-deoxy-D-mannose + NADH + H+ (R03397, EC 1.1.1.281). Catalysed by GDP-4-dehydro-6-deoxy-D-mannose reductase: rmd (LIC_10203). Alternatively: GDP-6-deoxy-D-mannose + NADP+ <=> GDP-4-dehydro-6-deoxy-D-mannose + NADPH + H+ (R03399, EC 1.1.1.281). Catalysed by GDP-4-dehydro-6-deoxy-D-mannose reductase: rmd.

## Further reactions
- GDP-4-dehydro-6-deoxy-D-mannose => GDP-L-fucose. GDP-L-fucose + NADP+ <=> GDP-4-dehydro-6-deoxy-D-mannose + NADPH + H+ (R05692, EC 1.1.1.271). Catalysed by GDP-L-fucose synthase: fcl (LIC_12205).
- D-Fructose 6-phosphate => D-Fructose 1,6-bisphosphate. ATP + D-Fructose 6-phosphate <=> ADP + D-Fructose 1,6-bisphosphate (R00756, EC 2.7.1.11). Catalysed by 6-phosphofructokinase 1: pfp (LIC_20088).
- D-Fructose 1,6-bisphosphate => D-Fructose 6-phosphate. D-Fructose 1,6-bisphosphate + H2O <=> D-Fructose 6-phosphate + Orthophosphate (R00762, EC 3.1.3.11). Catalysed by fructose-1,6-bisphosphatase I: fbp (LIC_11707).
- D-Fructose 1,6-bisphosphate <=> D-Glyceraldehyde 3-phosphate. D-Fructose 1,6-bisphosphate <=> Glycerone phosphate + D-Glyceraldehyde 3-phosphate (R01068, EC 4.1.2.13). Catalysed by fructose-bisphosphate aldolase, class I: LIC_12233.
- D-Glyceraldehyde 3-phosphate <=> Glycerone phosphate (R01015, EC 5.3.1.1). Catalysed by triosephosphate isomerase (TIM): tpiA (LIC_12094).
- D-Fructose 1-phosphate <=> Glycerone phosphate + D-Glyceraldehyde (R02568, EC 4.1.2.13). Catalysed by fructose-bisphosphate aldolase, class I: LIC_12233.
- D-Allose 6-phosphate <=> D-Allulose 6-phosphate (R09030, EC 5.3.1.6). Catalysed by ribose 5-phosphate isomerase B: rpiB (LIC_10317).

## Compounds on the reference map, across all species
D-Fructose 6-phosphate; D-Fructose; GDP-mannose; Glycerone phosphate; D-Glyceraldehyde 3-phosphate; D-Mannose; (S)-Lactate; L-Sorbose; alpha-D-Glucose; D-Mannose 6-phosphate; GDP-L-fucose; D-Fructose 1,6-bisphosphate; Mannitol; (S)-Lactaldehyde; Mannan; L-Rhamnose; D-Glyceraldehyde; D-Mannose 1-phosphate; D-Mannitol 1-phosphate; beta-D-Fructose 2,6-bisphosphate; D-Sorbitol; L-Rhamnulose; GDP-D-mannuronate; L-Fucose; D-Fructose 1-phosphate; Sorbitol 6-phosphate; L-Fuculose 1-phosphate; L-Rhamnulose 1-phosphate; GDP-4-dehydro-6-deoxy-D-mannose; Fructan; D-Allose; L-Fuconate; L-Fuculose; (Alginate)n; L-Rhamnonate; L-Rhamnofuranose; 1,4-beta-D-Mannan; Sorbose 1-phosphate; D-Allose 6-phosphate; GDP-6-deoxy-D-talose; L-Fucose 1-phosphate; L-Rhamnono-1,4-lactone; GDP-6-deoxy-D-mannose; beta-D-Fructose 2-phosphate; 2-Dehydro-3-deoxy-L-fuconate; 2-Dehydro-3-deoxy-L-rhamnonate; (beta-D-Mannuronate)n; Oligouronide with 4-deoxy-alpha-L-erythro-hex-4-enopyranuronosyl group; ADP-mannose; 2-(alpha-D-Mannosyl)-3-phosphoglycerate; 2-O-(alpha-D-Mannosyl)-D-glycerate; L-Fucono-1,5-lactone; D-Allulose 6-phosphate; 2,4-Diketo-3-deoxy-L-fuconate; beta-L-Fucopyranose

## Modules complete in this genome
- GDP-L-Fuc biosynthesis, GDP-Man => GDP-L-Fuc (M01016)
- GDP-Man biosynthesis, Fru-6P => GDP-Man (M01000)
- GDP-D-Rha biosynthesis, GDP-Man => GDP-D-Rha (M01018)

## Related pathways
- Glycolysis / Gluconeogenesis; Galactose metabolism; Ascorbate and aldarate metabolism; Amino sugar and nucleotide sugar metabolism; Pyruvate metabolism
